# Naphthalene degradation - Aquitalea sp. USM4
KEGG pathway aqs00626
Organism: Aquitalea sp. USM4 (Prokaryotes > Bacteria > Betaproteobacteria > Aquitalea)
Derived from the reference map by orthology, which does not show that the pathway is active here.
Class: Metabolism > Xenobiotics biodegradation and metabolism

Reactions
1-Hydroxymethylnaphthalene => 1-Naphthaldehyde. 1-Hydroxymethylnaphthalene + NAD+ <=> 1-Naphthaldehyde + NADH + H+ (R06917, EC 1.1.1.1). Catalysed by S-(hydroxymethyl)glutathione dehydrogenase / alcohol dehydrogenase: DKK66_07245; acetaldehyde dehydrogenase / alcohol dehydrogenase: DKK66_11430; alcohol dehydrogenase, propanol-preferring: DKK66_18880; alcohol dehydrogenase: DKK66_12160, DKK66_14195.
(2-Naphthyl)methanol => 2-Naphthaldehyde. (2-Naphthyl)methanol + NAD+ <=> 2-Naphthaldehyde + NADH + H+ (R06927, EC 1.1.1.1). Catalysed by S-(hydroxymethyl)glutathione dehydrogenase / alcohol dehydrogenase: DKK66_07245; acetaldehyde dehydrogenase / alcohol dehydrogenase: DKK66_11430; alcohol dehydrogenase, propanol-preferring: DKK66_18880; alcohol dehydrogenase: DKK66_12160, DKK66_14195.

Compounds on the reference map, across all species
Catechol; Succinyl-CoA; 2,5-Dihydroxybenzoate; Salicylate; Naphthalene; (2-Naphthyl)methanol; 2,3-Dihydroxytoluene; Naphthalene-1,2-diol; 1-Hydroxy-2-naphthoate; cis-1,2-Dihydronaphthalene-1,2-diol; Salicylaldehyde; trans-o-Hydroxybenzylidenepyruvate; 2-Hydroxychromene-2-carboxylate; 4-Methylcatechol; 1-Methylnaphthalene; cis-1,2-Dihydroxy-1,2-dihydro-8-methylnaphthalene; 1,2-Dihydroxy-8-methylnaphthalene; 2-Hydroxy-8-methylchromene-2-carboxylate; 2-Hydroxy-3-methylbenzalpyruvate; 3-Methylsalicylaldehyde; 3-Methylsalicylate; 1-Hydroxymethylnaphthalene; 1-Naphthaldehyde; 1-Naphthoic acid; cis-1,2-Dihydroxy-1,2-dihydro-8-carboxynaphthalene; 1,2-Dihydroxy-8-carboxynaphthalene; 2-Carboxy-2-hydroxy-8-carboxychromene; 2-Hydroxy-3-carboxybenzalpyruvate; 3-Formylsalicylic acid; 2-Hydroxyisophthalic acid; 2-Methylnaphthalene; 2-Naphthaldehyde; 4-Formylsalicylic acid; 2-Naphthoic acid; cis-1,2-Dihydroxy-1,2-dihydro-7-methylnaphthalene; 4-Methylsalicylate; cis-1,2-Dihydroxy-1,2-dihydro-7-hydroxymethylnaphthalene; 1,2-Dihydroxy-7-hydroxymethylnaphthalene; 2-Hydroxy-7-hydroxymethylchromene-2-carboxylate; 2-Hydroxy-4-hydroxymethylbenzalpyruvate; 4-Hydroxymethylsalicylaldehyde; 4-Hydroxymethylsalicylate; 4-Hydroxymethylcatechol; 5,6,7,8-Tetrahydro-2-naphthoic acid; cis-2-Carboxycyclohexyl-acetic acid; Decahydro-2-naphthoic acid; Tetralin; 2-Naphtylmethylsuccinic acid; Naphthyl-2-methyl-succinyl-CoA; Naphthyl-2-methylene-succinyl-CoA; Naphthyl-2-hydroxymethyl-succinyl CoA; Naphthyl-2-oxomethyl-succinyl-CoA; 2-Naphthoyl-CoA; 1,6-Naphthalenedisulfonic acid; 2,6-Naphthalenedisulfonic acid; 1,2-Dihydroxynaphthalene-6-sulfonate; (Z)-4-(2-Hydroxy-5-sulfonatophenyl)-2-oxo-3-butenoate; 5-Sulfosalicylate; 1-Naphthalenesulfonic acid; 2-Naphthalenesulfonic acid

Related pathways
Tyrosine metabolism; Benzoate degradation; Xylene degradation
